Riboflavin biosynthesis in Gluconacetobacter takamatsuzukensis

Class: Cofactor biosynthesis. Proteins placed by automatic annotation (unreviewed entries).

Sub-pathway: 2-hydroxy-3-oxobutyl phosphate from D-ribulose 5-phosphate
Step 1 of 1: 3,4-dihydroxy-2-butanone-4-phosphate synthase (EC 4.1.99.12); GTP cyclohydrolase II (EC 3.5.4.25). Genes: ribB (HLH27_04325, A0A7W4KCB1)
  D-ribulose 5-phosphate = (2S)-2-hydroxy-3-oxobutyl phosphate + formate + H(+) [RHEA:18457]
  GTP + 4 H2O = 2,5-diamino-6-hydroxy-4-(5-phosphoribosylamino)-pyrimidine + formate + 2 phosphate + 3 H(+) [RHEA:23704]

Sub-pathway: riboflavin from 2-hydroxy-3-oxobutyl phosphate and 5-amino-6-(D-ribitylamino)uracil
Step 1 of 2: 6,7-dimethyl-8-ribityllumazine synthase (EC 2.5.1.78). Genes: ribH (HLH27_04320, A0A7W4KC70)
  (2S)-2-hydroxy-3-oxobutyl phosphate + 5-amino-6-(D-ribitylamino)uracil = 6,7-dimethyl-8-(1-D-ribityl)lumazine + phosphate + 2 H2O + H(+) [RHEA:26152]

Not placed at a step:
Other members. Genes: ribD (HLH27_04335, A0A7W4PN56)
